MapMan bin: Solute transport > primary active transport > ABC superfamily > ABC1 family > subfamily ABCD transporter
Species: Triticum dicoccoides
Database: MapMan bin assignment (PLAZA 5.0)
Identifier: 24.1.3.1.3
Parent bin: Solute transport > primary active transport > ABC superfamily > ABC1 family

Genes assigned to this bin (8):
- LOC119270664 (ABC transporter D family member 1-like)
- LOC119316398 (ABC transporter D family member 1-like)
- TRIDC1AG002490
- TRIDC3AG019060
- TRIDC3AG038370
- TRIDC3BG023010
- TRIDC3BG043340
- TRIDC3BG084270
